Gut microbiome atlas model msp_0739c: Pantothenate and CoA biosynthesis
Organism: Prevotella timonensis (metagenomic species pangenome msp_0739c)
8 reactions.
The model file names no subsystems; reactions are grouped by the subsystem or pathway that their identifiers have in BiGG, VMH, KEGG or MetaCyc, so a group may be only a fragment of its pathway.

- ATP + Pantetheine -> ADP + Phosphopantetheine in the cytosol. ATP:pantothenate 4'-phosphotransferase (EC 2.7.1.33, 2.7.1.34), no gene assigned.
- ATP + Phosphopantetheine <-> PPi + Dephospho-CoA in the cytosol. ATP:pantetheine-4'-phosphate adenylyltransferase (EC 2.7.7.3), no gene assigned.
- ATP + Dephospho-CoA -> ADP + CoA in the cytosol. ATP:dephospho-CoA 3'-phosphotransferase (EC 2.7.1.24), no gene assigned.
- NADPH + H+ + ALCTT -> NADP + 2,3-Dihydroxy-isovalerate in the cytosol. 2,3-Dihydroxy-3-methylbutanoate:NADP+ oxidoreductase (isomerizing) (EC 1.1.1.86), no gene assigned.
- 2,3-Dihydroxy-isovalerate -> H2O + 3-Methyl-2-oxobutanoate in the cytosol. 2,3-Dihydroxy-3-methylbutanoate hydro-lyase (EC 4.2.1.9), no gene assigned.
- ATP + N-Pantothenoylcysteine <-> ADP + (R)-4'-Phosphopantothenoyl-L-cysteine in the cytosol. ATP:pantothenate 4'-phosphotransferase (EC 2.7.1.33), no gene assigned.
- H+ + (R)-4'-Phosphopantothenoyl-L-cysteine -> CO2 + Phosphopantetheine in the cytosol. N-[(R)-4'-Phosphopantothenoyl]-L-cysteine carboxy-lyase (EC 4.1.1.36), no gene assigned.
- ATP + PAN -> ADP + 4-phosphopantothenate in the cytosol. ATP:pantothenate 4'-phosphotransferase (EC 2.7.1.33), no gene assigned.